MapMan bin: Phytohormone action > signalling peptides > CRP (cysteine-rich-peptide) category > EPF/EPFL-peptide activity > EPF/EPFL-precursor polypeptide
Species: Cenchrus purpureus
Database: MapMan bin assignment (PLAZA 5.0)
Identifier: 11.10.2.3.1
Parent bin: Phytohormone action > signalling peptides > CRP (cysteine-rich-peptide) category > EPF/EPFL-peptide activity

Genes assigned to this bin (25):
- GWHGAORA021178
- GWHGAORA045292
- GWHGAORA051456
- GWHGAORA003316
- GWHGAORA045935
- GWHGAORA011783
- GWHGAORA065261
- GWHGAORA031139
- GWHGAORA019149
- GWHGAORA060799
- GWHGAORA037046
- GWHGAORA010558
- GWHGAORA054577
- GWHGAORA030478
- GWHGAORA046621
- GWHGAORA019486
- GWHGAORA046607
- GWHGAORA038280
- GWHGAORA061881
- GWHGAORA026317
- GWHGAORA025327
- GWHGAORA014747
- GWHGAORA022717
- GWHGAORA021140
- GWHGAORA051109
